MapMan bin: Cellular respiration > oxidative phosphorylation > NADH dehydrogenase complex > non-core modules > alpha subcomplex > component NDUFA2
Species: Chlamydomonas reinhardtii
Database: MapMan bin assignment (PLAZA 5.0)
Identifier: 2.4.1.4.1.2
Parent bin: Cellular respiration > oxidative phosphorylation > NADH dehydrogenase complex > non-core modules > alpha subcomplex

Genes assigned to this bin (1):
- CHLRE_16g679500v5 (uncharacterized protein)
